Poly-(R)-3-hydroxybutanoate biosynthesis in Haloarcula japonica DSM 6131

Class: Biopolymer metabolism. Proteins placed by automatic annotation (unreviewed entries).

Other members. Genes: C444_00420 (M0LND4), C444_00415 (M0LSF6)
